AGORA2 Bacillus pumilus SAFR 032: Pyrimidine catabolism
Organism: Bacillus pumilus SAFR 032
18 reactions and 15 genes.

- 2-Deoxy-5-hydroxymethylcytidine-5-diphosphate + ATP ⇌ 2-Deoxy-5-hydroxymethylcytidine-5-triphosphate + ADP in the cytosol. ATP:2-deoxy-5-hydroxymethylcytidine-5-diphosphate phosphotransferase, encoded by ndk.
- dCTP + 2 H2O → dUMP + Ammonium + Diphosphate in the cytosol. dCTP aminohydrolase (dUMP-forming), encoded by BPUM_RS11310 or BPUM_RS08735 or BPUM_RS11310 or BPUM_RS08735.
- dUMP + H2O → Deoxyuridine + phosphate in the cytosol. 5-Nucleotidase (dUMP) (EC 3.1.3.5, 3.1.3.89), encoded by BPUM_RS04520 or BPUM_RS03770.
- 5,6-dihydrouracil + H2O → N-carbamoyl-beta-alaninate + H+ in the cytosol. Dihydropyrimidinase (5, 6-Dihydrouracil) (EC 3.5.2.2), encoded by BPUM_RS03280 or blaBPU.
- dUTP + H2O → dUMP + H+ + Diphosphate in the cytosol. DUTP Diphosphatase (EC 3.6.1.-, 3.6.1.23, 3.6.1.9), encoded by BPUM_RS13945 or BPUM_RS08350 or BPUM_RS13945 or BPUM_RS16350.
- H2O + UMP → phosphate + Uridine in the cytosol. 5-Nucleotidase (UMP) (EC 3.1.3.5), encoded by BPUM_RS03770 or BPUM_RS04520.
- phosphate + Uridine ⇌ alpha-D-Ribose 1-phosphate + uracil in the cytosol. Pyrimidine-Nucleoside Phosphorylase (Uracil) (EC 2.4.2.2, 2.4.2.3), encoded by BPUM_RS17750 or BPUM_RS17750.
- cytosine + alpha-D-Ribose 1-phosphate ⇌ Cytidine + phosphate in the cytosol. pyrimidine nucleoside phosphorylase cytosine (EC 2.4.2.2), encoded by BPUM_RS17750 or BPUM_RS17750.
- Cytidine + H2O + H+ → Ammonium + Uridine in the cytosol. Cytidine Deaminase (EC 3.5.4.5), encoded by (BPUM_RS11310 or BPUM_RS08735 or BPUM_RS11310 or BPUM_RS08735) or folD.
- CMP + H2O → Cytidine + phosphate in the cytosol. 5-Nucleotidase (CMP) (EC 3.1.3.5, 3.1.3.91), encoded by BPUM_RS03770 or BPUM_RS04520.
- dTMP + H2O → phosphate + Thymidine in the cytosol. 5-Nucleotidase (dTMP) (EC 3.1.3.35, 3.1.3.5, 3.1.3.89), encoded by BPUM_RS03770 or BPUM_RS04520.
- 5,6-dihydrouracil + NAD+ → H+ + NADH + uracil in the cytosol. 5, 6-Dihydrouracil:NAD+ Oxidoreductase (EC 1.3.1.1), encoded by BPUM_RS09995 or BPUM_RS09995.
- H+ + NADH + Thymine → 5,6-dihydrothymine + NAD+ in the cytosol. 5, 6-Dihydrothymine:NAD+ Oxidoreductase (EC 1.3.1.1), encoded by BPUM_RS09995 or BPUM_RS09995.
- 5,6-dihydrothymine + H2O → 3-Ureidoisobutyrate + H+ in the cytosol. Dihydropyrimidinase (Dihydrothymine) (EC 3.5.2.2), encoded by blaBPU or BPUM_RS03280.
- dCMP + H2O + H+ → dUMP + Ammonium in the cytosol. dCMP deaminase irreversible, encoded by BPUM_RS11455.
- Deoxycytidine + H2O + H+ → Deoxyuridine + Ammonium in the cytosol. Deoxycytidine Deaminase (EC 3.5.4.5), encoded by (BPUM_RS08735 or BPUM_RS11310 or BPUM_RS08735 or BPUM_RS11310) or folD.
- dCMP + H2O → Deoxycytidine + phosphate in the cytosol. 5-Nucleotidase (dCMP) (EC 3.1.3.5, 3.1.3.89), encoded by BPUM_RS04520 or BPUM_RS03770.
- ATP + Deoxycytidine → ADP + dCMP + H+ in the cytosol. ATP:Deoxycitidine 5-Phosphotransferase (EC 2.7.1.74), encoded by BPUM_RS00110.